A KEGG organism pathway
Organism: Pediculus humanus corporis (human body louse) (Eukaryotes > Animals > Insects > other Insecta)
The steps and any description are KEGG's general ones. This genome's genes are matched to them by orthology.

Reactions
1-Methylxanthine => 1-Methyluric acid. 1-Methylxanthine + H2O + Oxygen <=> 1-Methyluric acid + Hydrogen peroxide (R07942, EC 1.17.3.2). Catalysed by xanthine dehydrogenase/oxidase: Phum_PHUM299090.
1,7-Dimethylxanthine => 1,7-Dimethyluric acid. 1,7-Dimethylxanthine + Oxygen + H2O <=> 1,7-Dimethyluric acid + Hydrogen peroxide (R07977, EC 1.17.3.2). Catalysed by xanthine dehydrogenase/oxidase: Phum_PHUM299090.
Theobromine => 3,7-Dimethyluric acid. Theobromine + H2O + Oxygen <=> 3,7-Dimethyluric acid + Hydrogen peroxide (R07978, EC 1.17.3.2). Catalysed by xanthine dehydrogenase/oxidase: Phum_PHUM299090.
7-Methylxanthine => 7-Methyluric acid. 7-Methylxanthine + Oxygen + H2O <=> 7-Methyluric acid + Hydrogen peroxide (R07979, EC 1.17.3.2). Catalysed by xanthine dehydrogenase/oxidase: Phum_PHUM299090.

Compounds on the reference map, across all species
Glyoxylate; Xanthine; Xanthosine; Theophylline; Theobromine; Caffeine; 1,7-Dimethylxanthine; 7-Methylxanthosine; 7-Methylxanthine; 7-Methyluric acid; 1,7-Dimethyluric acid; 3-Methylxanthine; 1-Methylxanthine; 1-Methyluric acid; 3,7-Dimethyluric acid; 1,3,7-Trimethyluric acid; 3,6,8-Trimethylallantoin; N-Methylurea; N,N'-Dimethylurea; 5-Acetylamino-6-formylamino-3-methyluracil; 5-Acetylamino-6-amino-3-methyluracil; 1,3,7-Trimethyl-5-hydroxyisourate

Name of this pathway: Caffeine metabolism - Pediculus humanus corporis (human body louse)
KEGG pathway phu00232
Class: Metabolism > Biosynthesis of other secondary metabolites

Related pathways
Purine metabolism; Glyoxylate and dicarboxylate metabolism
